GMP biosynthesis in Ornithinimicrobium humiphilum

Class: Purine metabolism. Proteins placed by automatic annotation (unreviewed entries).

Sub-pathway: GMP from XMP (L-Gln route)
Step 1 of 1: GMP synthase (glutamine-hydrolyzing) (EC 6.3.5.2). Genes: guaA (FB476_2368, A0A543KQW7)
  XMP + L-glutamine + ATP + H2O = GMP + L-glutamate + AMP + diphosphate + 2 H(+) [RHEA:11680]
